Organism: Arboricoccus pini. Proteins placed by automatic annotation (unreviewed entries).

Sub-pathway: XMP from IMP
Step 1 of 1: IMP dehydrogenase (EC 1.1.1.205). Genes: guaB (SAMN07250955_102216, A0A212QPP3)
  IMP + NAD(+) + H2O = XMP + NADH + H(+) [RHEA:11708]

Pathway: XMP biosynthesis via de novo pathway (purine metabolism) in Arboricoccus pini.
